MapMan bin: RNA homeostasis > post-transcriptional regulator activities > CID-type posttranscriptional regulator activity > CID group-D posttranscriptional regulator *(CID8/9/10)
Species: Solanum tuberosum
Database: MapMan bin assignment (Mercator4 v7, UniTato)
Identifier: 16.6.3.5
Parent bin: RNA homeostasis > post-transcriptional regulator activities > CID-type posttranscriptional regulator activity

Genes assigned to this bin (7):
Soltu.DM.03G021670, Soltu.DM.12G028980, Soltu.DM.06G014160, Soltu.DM.07G022650, Soltu.DM.11G015650, Soltu.DM.03G021690, Soltu.DM.10G003250
